IMP biosynthesis via de novo pathway in Microbacterium paludicola

Class: Purine metabolism. Proteins placed by automatic annotation (unreviewed entries).

Sub-pathway: IMP from 5-formamido-1-(5-phospho-D-ribosyl)imidazole-4-carboxamide
Step 1 of 1: IMP cyclohydrolase (EC 3.5.4.10); phosphoribosylaminoimidazolecarboxamide formyltransferase (EC 2.1.2.3). Genes: purH (E4U02_11040, A0A4Y9FSU6)
  IMP + H2O = 5-formamido-1-(5-phospho-D-ribosyl)imidazole-4-carboxamide [RHEA:18445]
  (6R)-10-formyltetrahydrofolate + 5-amino-1-(5-phospho-beta-D-ribosyl)imidazole-4-carboxamide = 5-formamido-1-(5-phospho-D-ribosyl)imidazole-4-carboxamide + (6S)-5,6,7,8-tetrahydrofolate [RHEA:22192]

Sub-pathway: N(1)-(5-phospho-D-ribosyl)glycinamide from 5-phospho-alpha-D-ribose 1-diphosphate
Step 1 of 2: amidophosphoribosyltransferase (EC 2.4.2.14). Genes: purF (E4U02_14820, A0A4Y9FPT7)
  5-phospho-beta-D-ribosylamine + L-glutamate + diphosphate = 5-phospho-alpha-D-ribose 1-diphosphate + L-glutamine + H2O [RHEA:14905]
Step 2 of 2: phosphoribosylamine--glycine ligase (EC 6.3.4.13). Genes: purD (E4U02_12410, A0A4Y9FS84)
  5-phospho-beta-D-ribosylamine + glycine + ATP = N(1)-(5-phospho-beta-D-ribosyl)glycinamide + ADP + phosphate + H(+) [RHEA:17453]

Sub-pathway: N(2)-formyl-N(1)-(5-phospho-D-ribosyl)glycinamide from N(1)-(5-phospho-D-ribosyl)glycinamide (10-formyl THF route)
Step 1 of 1: phosphoribosylglycinamide formyltransferase 1 (EC 2.1.2.2). Genes: purN (E4U02_11045, A0A4Y9FTL1)
  N(1)-(5-phospho-beta-D-ribosyl)glycinamide + (6R)-10-formyltetrahydrofolate = N(2)-formyl-N(1)-(5-phospho-beta-D-ribosyl)glycinamide + (6S)-5,6,7,8-tetrahydrofolate + H(+) [RHEA:15053]

Sub-pathway: 5-amino-1-(5-phospho-D-ribosyl)imidazole from N(2)-formyl-N(1)-(5-phospho-D-ribosyl)glycinamide
Step 1 of 2: phosphoribosylformylglycinamidine synthase (EC 6.3.5.3). Genes: purS (E4U02_12295, A0A4Y9FT83), purL (E4U02_09085, A0A4Y9FWV1)
  N(2)-formyl-N(1)-(5-phospho-beta-D-ribosyl)glycinamide + L-glutamine + ATP + H2O = 2-formamido-N(1)-(5-O-phospho-beta-D-ribosyl)acetamidine + L-glutamate + ADP + phosphate + H(+) [RHEA:17129]
Step 1 of 2: phosphoribosylformylglycinamidine synthase (EC 6.3.5.3); glutaminase (EC 3.5.1.2). Genes: purQ (E4U02_12290, A0A4Y9FS66)
  N(2)-formyl-N(1)-(5-phospho-beta-D-ribosyl)glycinamide + L-glutamine + ATP + H2O = 2-formamido-N(1)-(5-O-phospho-beta-D-ribosyl)acetamidine + L-glutamate + ADP + phosphate + H(+) [RHEA:17129]
  L-glutamine + H2O = L-glutamate + NH4(+) [RHEA:15889]
Step 2 of 2: phosphoribosylformylglycinamidine cyclo-ligase (EC 6.3.3.1). Genes: E4U02_14825 (A0A4Y9FP64)
  2-formamido-N(1)-(5-O-phospho-beta-D-ribosyl)acetamidine + ATP = 5-amino-1-(5-phospho-beta-D-ribosyl)imidazole + ADP + phosphate + H(+) [RHEA:23032]

Sub-pathway: 5-amino-1-(5-phospho-D-ribosyl)imidazole-4-carboxylate from 5-amino-1-(5-phospho-D-ribosyl)imidazole (N5-CAIR route)
Step 1 of 2: 5-(carboxyamino)imidazole ribonucleotide synthase (EC 6.3.4.18). Genes: purK (E4U02_12470, A0A4Y9FT51)
  5-amino-1-(5-phospho-beta-D-ribosyl)imidazole + hydrogencarbonate + ATP = 5-carboxyamino-1-(5-phospho-D-ribosyl)imidazole + ADP + phosphate + 2 H(+) [RHEA:19317]
Step 2 of 2: 5-(carboxyamino)imidazole ribonucleotide mutase (EC 5.4.99.18). Genes: purE (E4U02_12475, A0A4Y9FU56)
  5-carboxyamino-1-(5-phospho-D-ribosyl)imidazole + H(+) = 5-amino-1-(5-phospho-D-ribosyl)imidazole-4-carboxylate [RHEA:13193]

Sub-pathway: 5-amino-1-(5-phospho-D-ribosyl)imidazole-4-carboxamide from 5-amino-1-(5-phospho-D-ribosyl)imidazole-4-carboxylate
Step 1 of 2: phosphoribosylaminoimidazolesuccinocarboxamide synthase (EC 6.3.2.6). Genes: purC (E4U02_12385, A0A4Y9FSX8)
  5-amino-1-(5-phospho-D-ribosyl)imidazole-4-carboxylate + L-aspartate + ATP = (2S)-2-[5-amino-1-(5-phospho-beta-D-ribosyl)imidazole-4-carboxamido]succinate + ADP + phosphate + 2 H(+) [RHEA:22628]

Sub-pathway: formate from 10-formyl-5,6,7,8-tetrahydrofolate
Step 1 of 1: formyltetrahydrofolate deformylase (EC 3.5.1.10). Genes: purU (E4U02_11250, A0A4Y9FSU5), purU (E4U02_11295, A0A4Y9FVQ5)
  (6R)-10-formyltetrahydrofolate + H2O = (6S)-5,6,7,8-tetrahydrofolate + formate + H(+) [RHEA:19833]
